Organism: Methanosarcina thermophila TM-1. Proteins placed by automatic annotation (unreviewed entries).

Sub-pathway: UDP from UMP (UMPK route)
Step 1 of 1: UMP kinase (EC 2.7.4.22). Genes: pyrH (MSTHT_2153, A0A0E3NCT8)
  UMP + ATP = UDP + ADP [RHEA:24400]

Sub-pathway: CTP from UDP
Step 2 of 2: CTP synthase (glutamine hydrolyzing) (EC 6.3.4.2). Genes: pyrG (MSTHT_0130, A0A0E3NBS2)
  UTP + L-glutamine + ATP + H2O = CTP + L-glutamate + ADP + phosphate + 2 H(+) [RHEA:26426]
  L-glutamine + H2O = L-glutamate + NH4(+) [RHEA:15889]
  UTP + NH4(+) + ATP = CTP + ADP + phosphate + 2 H(+) [RHEA:16597]

Pathway: CTP biosynthesis via de novo pathway (pyrimidine metabolism) in Methanosarcina thermophila TM-1.
